L-leucine biosynthesis in Marine Group I thaumarchaeote SCGC AAA799-E16

Class: Amino-acid biosynthesis. Proteins placed by automatic annotation (unreviewed entries).

Sub-pathway: L-leucine from 3-methyl-2-oxobutanoate
Step 2 of 4: 3-isopropylmalate dehydratase (EC 4.2.1.33). Genes: leuD (AAA799E16_01901, A0A081S3F2)
  (2R,3S)-3-isopropylmalate = (2S)-2-isopropylmalate [RHEA:32287]
Step 4 of 4: branched-chain-amino-acid transaminase (EC 2.6.1.42). Genes: ilvE (AAA799E16_00202, A0A081S7Y9)
  L-leucine + 2-oxoglutarate = 4-methyl-2-oxopentanoate + L-glutamate [RHEA:18321]
  L-valine + 2-oxoglutarate = 3-methyl-2-oxobutanoate + L-glutamate [RHEA:24813]
  L-isoleucine + 2-oxoglutarate = (S)-3-methyl-2-oxopentanoate + L-glutamate [RHEA:24801]
Step 4 of 4: branched-chain-amino-acid transaminase (EC 2.6.1.42). Genes: ilvE (AAA799E16_00086, A0A081S888)
  L-valine + 2-oxoglutarate = 3-methyl-2-oxobutanoate + L-glutamate [RHEA:24813]
  L-leucine + 2-oxoglutarate = 4-methyl-2-oxopentanoate + L-glutamate [RHEA:18321]
  L-isoleucine + 2-oxoglutarate = (S)-3-methyl-2-oxopentanoate + L-glutamate [RHEA:24801]
